L-phenylalanine biosynthesis in Rhizobium sophorae

Class: Amino-acid biosynthesis. Proteins placed by automatic annotation (unreviewed entries).

Sub-pathway: phenylpyruvate from prephenate
Step 1 of 1: prephenate dehydratase (EC 4.2.1.51). Genes: G9X64_11800 (A0A7Y3S4Y3)
  prephenate + H(+) = 3-phenylpyruvate + CO2 + H2O [RHEA:21648]
